3-deoxy-D-manno-octulosonate biosynthesis in Salegentibacter agarivorans

Class: Carbohydrate biosynthesis. Proteins placed by automatic annotation (unreviewed entries).

Sub-pathway: 3-deoxy-D-manno-octulosonate from D-ribulose 5-phosphate
Step 2 of 3: 3-deoxy-8-phosphooctulonate synthase (EC 2.5.1.55). Genes: SAMN04488033_1169 (A0A1I2MU62)
  D-arabinose 5-phosphate + phosphoenolpyruvate + H2O = 3-deoxy-alpha-D-manno-2-octulosonate-8-phosphate + phosphate [RHEA:14053]
